# Ebag9
Organism: Rattus norvegicus (translated from human by orthology)
Evidence: text mining, prediction, high-throughput screens or automatic expansion of pathway diagrams; not curated as such by hand
Identifier: Q5PQP2
Protein name: Receptor-binding cancer antigen expressed on SiSo cells

Text-mined or predicted regulation:
Phosphorylation at Ser36 by Prkca [KEA; PMID 17570479]; Rps6ka3 [KEA; PMID 17570479]; F7FJ32 [KEA; PMID 17570479]